AMP biosynthesis via salvage pathway in Mucilaginibacter hurinus

Class: Purine metabolism. Proteins placed by automatic annotation (unreviewed entries).

Sub-pathway: AMP from ADP
Step 1 of 1: adenylate kinase (EC 2.7.4.3). Genes: adk (DJ568_13655, A0A367GLH1)
  AMP + ATP = 2 ADP [RHEA:12973]

Sub-pathway: AMP from adenine
Step 1 of 1: adenine phosphoribosyltransferase (EC 2.4.2.7). Genes: apt (DJ568_02130, A0A367GU17)
  AMP + diphosphate = 5-phospho-alpha-D-ribose 1-diphosphate + adenine [RHEA:16609]
